L-leucine biosynthesis in Zeaxanthinibacter enoshimensis

Class: Amino-acid biosynthesis. Proteins placed by automatic annotation (unreviewed entries).

Sub-pathway: L-leucine from 3-methyl-2-oxobutanoate
Step 2 of 4: 3-isopropylmalate dehydratase (EC 4.2.1.33). Genes: leuC (CLV82_2004, A0A4R6TK93), CLV82_2003 (A0A4R6TNX1)
  (2R,3S)-3-isopropylmalate = (2S)-2-isopropylmalate [RHEA:32287]
Step 3 of 4: 3-isopropylmalate dehydrogenase (EC 1.1.1.85). Genes: leuB (CLV82_2292, A0A4R6TKT7), leuB (CLV82_2001, A0A4V3D3U1)
  (2R,3S)-3-isopropylmalate + NAD(+) = 4-methyl-2-oxopentanoate + CO2 + NADH [RHEA:32271]
Step 4 of 4: branched-chain-amino-acid transaminase (EC 2.6.1.42). Genes: CLV82_2637 (A0A4R6TH47)
  L-isoleucine + 2-oxoglutarate = (S)-3-methyl-2-oxopentanoate + L-glutamate [RHEA:24801]
  L-valine + 2-oxoglutarate = 3-methyl-2-oxobutanoate + L-glutamate [RHEA:24813]
  L-leucine + 2-oxoglutarate = 4-methyl-2-oxopentanoate + L-glutamate [RHEA:18321]
